One subsystem of Gut microbiome atlas model msp_0363, a genome-scale metabolic model of Bacteroides cutis (metagenomic species pangenome msp_0363): 26 reactions.
The model file names no subsystems; reactions are grouped by the subsystem or pathway that their identifiers have in BiGG, VMH, KEGG or MetaCyc, so a group may be only a fragment of its pathway.

1. serine O-acetyltransferase, EC 2.3.1.30
   Acetyl-CoA + L-Serine -> CoA + O-Acetyl-L-serine  (cytosol)

2. O3-Acetyl-L-serine acetate-lyase (adding hydrogen sulfide), EC 2.5.1.47, 2.5.1.65, 4.2.99.8
   H2S + O-Acetyl-L-serine -> Acetate + H+ + L-Cysteine  (cytosol)

3. O-Acetyl-L-homoserine succinate-lyase (adding cysteine), EC 2.5.1.49, 4.2.99.9
   L-Cysteine + O-Acetyl-L-homoserine <-> Acetate + Cystathionine  (cytosol)

4. L-Cysteine L-homocysteine-lyase (deaminating), EC 4.1.99.1, 4.4.1.1, 4.4.1.8
   H2O + L-Cysteine -> NH3 + Pyruvate + H2S  (cytosol)

5. L-Cystine Lysteine-lyase (deaminating), EC 4.4.1.1, 4.4.1.8
   H2O + L-Cystine <-> NH3 + Pyruvate + Thiocysteine  (cytosol)

6. O-Acetyl-L-homoserine acetate-lyase (adding methanethiol), EC 2.5.1.49, 4.2.99.8, 4.2.99.10
   H2S + O-Acetyl-L-homoserine -> Acetate + H+ + Homocysteine  (cytosol)

7. 5-Methyltetrahydrofolate:L-homocysteine S-methyltransferase, EC 2.1.1.13, 2.1.1.14
   5-Methyltetrahydrofolate + Homocysteine -> L-Methionine + Tetrahydrofolate  (cytosol)

8. ATP:L-methione S-adenosyltransferase, EC 2.5.1.6
   H2O + ATP + L-Methionine <-> Phosphate + PPi + S-Adenosyl-L-methionine  (cytosol)

9. S-Adenosyl-L-methionine:DNA (cytosine-5-)-methyltransferase, EC 2.1.1.37
   S-Adenosyl-L-methionine + DNA cytosine -> S-Adenosyl-homocysteine + H+ + DNA 5-methylcytosine  (cytosol)

10. S-Adenosyl-L-homocysteine homocysteinylribohydrolase, EC 3.2.2.9
   H2O + S-Adenosyl-homocysteine <-> Adenine + S-Ribosylhomocysteine  (cytosol)

11. Methylthioadenosine methylthioribohydrolase, EC 3.2.2.16, 3.2.2.9
   H2O + 5-Methylthioadenosine <-> Adenine + 5-Methylthio-D-ribose  (cytosol)

12. L-Methionine methanethiol-lyase (deaminating), EC 4.4.1.11
   H2O + L-Methionine <-> NH3 + 2-Oxobutyrate + MTTL  (cytosol)

13. 5-Methyltetrahydropteroyltri-L-glutamate:L-homocysteine, EC 2.1.1.14
   5-Methyltetrahydropteroyltri-L-glutamate + Homocysteine -> L-Methionine + Tetrahydropteroyltri-L-glutamate  (cytosol)

14. O-Succinyl-L-homoserine succinate-lyase (adding cysteine), EC 2.5.1.48, 4.2.99.9, 2.5.1.-
   H2S + O-Succinyl-L-homoserine -> Succinate + H+ + Homocysteine  (cytosol)

15. L-Cysteine:2-oxoglutarate aminotransferase, EC 2.6.1.3, 2.6.1.1
   2-Oxoglutarate + L-Cysteine <-> L-Glutamate + Mercaptopyruvate  (cytosol)

16. L-Cysteate:2-oxoglutarate aminotransferase, EC 2.6.1.1
   2-Oxoglutarate + L-Cysteate <-> L-Glutamate + 3-Sulfopyruvate  (cytosol)

17. 3-Sulfino-L-alanine:2-oxoglutarate aminotransferase, EC 2.6.1.1
   L-Glutamate + 3-Sulfinopyruvate -> 2-Oxoglutarate + 3-Sulfinoalanine  (cytosol)

18. 3-Sulfino-L-alanine 4-carboxy-lyase, EC 4.1.1.12
   H+ + 3-Sulfinoalanine <-> L-Alanine + Sulfur dioxide  (cytosol)

19. L-Serine hydro-lyase (deaminating), EC 4.3.1.17
   L-Serine <-> H2O + Dehydroalanine  (cytosol)

20. Acetyl-CoA:L-homoserine O-acetyltransferase, EC 2.3.1.31
   Acetyl-CoA + L-Homoserine -> CoA + O-Acetyl-L-homoserine  (cytosol)

21. O-Acetyl-L-homoserine acetate-lyase (adding methanethiol), EC 2.5.1.49
   H2S2O3 + O-Acetyl-L-homoserine + trdrd -> Acetate + Sulfite + Homocysteine + trdox  (cytosol)

22. Succinyl-CoA:L-homoserine O-succinyltransferase, EC 2.3.1.46
   Succinyl-CoA + L-Homoserine -> CoA + O-Succinyl-L-homoserine  (cytosol)

23. O-Succinyl-L-homoserine succinate-lyase (adding cysteine), EC 2.5.1.48, 4.2.99.9
   H2O + O-Succinyl-L-homoserine -> NH3 + Succinate + H+ + 2-Oxobutyrate  (cytosol)

24. S-Adenosylmethioninamine:putrescine 3-aminopropyltransferase, EC 2.5.1.16
   Putrescine + S-Adenosylmethioninamine -> H+ + 5-Methylthioadenosine + Spermidine  (cytosol)

25. S-Adenosylmethioninamine:putrescine 3-aminopropyltransferase, EC 2.5.1.16, 2.5.1.22
   Spermidine + S-Adenosylmethioninamine -> H+ + 5-Methylthioadenosine + Spermine  (cytosol)

26. L-methionine:oxidized-thioredoxin S-oxidoreductase, EC 1.8.4.13, 1.8.4.14
   L-Methionine S-oxide + trdrd -> H2O + L-Methionine + trdox  (cytosol)

Subsystem: Cysteine and methionine metabolism